L-arginine degradation via AST pathway in Panacagrimonas perspica

Class: Amino-acid degradation. Proteins placed by automatic annotation (unreviewed entries).

Sub-pathway: L-glutamate and succinate from L-arginine
Step 2 of 5: N-succinylarginine dihydrolase (EC 3.5.3.23). Genes: astB (DFR24_4316, A0A4R7NYQ4)
  N(2)-succinyl-L-arginine + 2 H2O + 2 H(+) = N(2)-succinyl-L-ornithine + 2 NH4(+) + CO2 [RHEA:19533]
Step 4 of 5: succinylglutamate-semialdehyde dehydrogenase (EC 1.2.1.71). Genes: astD (DFR24_4415, A0A4R7NTT7)
  N-succinyl-L-glutamate 5-semialdehyde + NAD(+) + H2O = N-succinyl-L-glutamate + NADH + 2 H(+) [RHEA:10812]
